CTP biosynthesis via salvage pathway in Marnyiella aurantia

Class: Pyrimidine metabolism. Proteins placed by automatic annotation (unreviewed entries).

Sub-pathway: CTP from cytidine
Step 1 of 3: uridine/cytidine kinase (EC 2.7.1.48). Genes: udk (H2507_03670, A0A7D7LMF1)
  cytidine + ATP = CMP + ADP + H(+) [RHEA:24674]
  uridine + ATP = UMP + ADP + H(+) [RHEA:16825]
